EMBL GEMs Halorhodospira halophila SL1: Anaplerotic Reactions
Organism: Halorhodospira halophila SL1
7 reactions and 7 genes.
The model file names no subsystems; reactions are grouped by the subsystem or pathway that their identifiers have in BiGG, VMH, KEGG or MetaCyc, so a group may be only a fragment of its pathway.

reaction | equation | compartment | EC | gene rule | PMID
Isocitrate lyase | Isocitrate => Glyoxylate + Succinate | cytosol | 4.1.3.1 | WP_011814191.1 | -
Malate synthase | Acetyl-CoA + Glyoxylate + H2O => Coenzyme A + H+ + L-Malate | cytosol | 2.3.3.9 | WP_011815033.1 | -
Malic enzyme (NADP) | L-Malate + Nicotinamide adenine dinucleotide phosphate => CO2 + Nicotinamide adenine dinucleotide phosphate - reduced + Pyruvate | cytosol | 1.1.1.40 | WP_011813828.1 | -
Inorganic diphosphatase | H2O + Diphosphate => H+ + 2 Phosphate | cytosol | 3.6.1.1 | WP_011814220.1 or WP_011814791.1 | -
Inorganic triphosphatase | H2O + Inorganic triphosphate => H+ + Phosphate + Diphosphate | cytosol | 3.6.1.25 | WP_011814220.1 | -
Phosphoenolpyruvate carboxylase | CO2 + H2O + Phosphoenolpyruvate => H+ + Oxaloacetate + Phosphate | cytosol | 4.1.1.31 | WP_011815076.1 | -
Phosphoenolpyruvate carboxykinase | ATP + Oxaloacetate => ADP + CO2 + Phosphoenolpyruvate | cytosol | 4.1.1.49 | WP_011814459.1 | -